Vesicle trafficking > post-Golgi trafficking > clathrin coated vesicle (CCV) machinery > TPLATE cargo co-adaptor complex > component TPLATE
Utricularia gibba, MapMan bin assignment (PLAZA 5.0)

Identifier: 22.3.1.7.1
Parent bin: Vesicle trafficking > post-Golgi trafficking > clathrin coated vesicle (CCV) machinery > TPLATE cargo co-adaptor complex

Genes assigned to this bin (1):
- unitig_21.g20479
